# RNA biosynthesis > RNA polymerase II-dependent transcription > transcription co-activation > TFIId complex > TATA-box-binding component

Organism: Chlamydomonas reinhardtii
Source: MapMan bin assignment (PLAZA 5.0)

Genes assigned to this bin (1):
- CHLRE_12g505700v5 (uncharacterized protein)

Identifier: 15.3.4.2.1
Parent bin: RNA biosynthesis > RNA polymerase II-dependent transcription > transcription co-activation > TFIId complex
